Organism: Quadrisphaera setariae. Proteins placed by automatic annotation (unreviewed entries).

Sub-pathway: L-serine from 3-phospho-D-glycerate
Step 1 of 3: phosphoglycerate dehydrogenase (EC 1.1.1.95); 2-oxoglutarate reductase (EC 1.1.1.399). Genes: serA (FMM08_08150, A0A5C8ZIK8)
  (2R)-3-phosphoglycerate + NAD(+) = 3-phosphooxypyruvate + NADH + H(+) [RHEA:12641]
  (R)-2-hydroxyglutarate + NAD(+) = 2-oxoglutarate + NADH + H(+) [RHEA:49612]
Step 2 of 3: phosphoserine transaminase (EC 2.6.1.52). Genes: FMM08_21565 (A0A5C8Z467)
  O-phospho-L-serine + 2-oxoglutarate = 3-phosphooxypyruvate + L-glutamate [RHEA:14329]
  4-(phosphooxy)-L-threonine + 2-oxoglutarate = (R)-3-hydroxy-2-oxo-4-phosphooxybutanoate + L-glutamate [RHEA:16573]
Step 3 of 3: phosphoserine phosphatase (EC 3.1.3.3). Genes: serB (FMM08_04820, A0A5C8ZI62)
  O-phospho-L-serine + H2O = L-serine + phosphate [RHEA:21208]
  O-phospho-D-serine + H2O = D-serine + phosphate [RHEA:24873]

Pathway: L-serine biosynthesis (amino-acid biosynthesis) in Quadrisphaera setariae.
